One subsystem of AGORA2 Bacillus megaterium DSM319, a genome-scale metabolic model of Bacillus megaterium DSM319, version 2.01: 3 reactions and 6 genes.

- 4-hydroxybenzoate + H+ <-> CO2 + Phenol in the cytosol. 4 hydroxybenzoate carboxy lyase phenol forming, encoded by g.2568.peg.3587.
- 4-nitrophenyl phosphate(2-) + H2O -> H+ + phosphate + 4-Hydroxynitrobenzene, p-Nitrophenol in the cytosol. 4-Nitrophenyl phosphate phosphohydrolase (EC 3.1.3.1, 3.1.3.2, 3.1.3.41), encoded by g.2568.peg.607 or g.2568.peg.4910 or g.2568.peg.2512 or g.2568.peg.757.
- Benzamide + H2O -> benzoate + Ammonium in the cytosol. Acylamide aminohydrolase (EC 3.5.1.4), encoded by g.2568.peg.654.

Genes: g.2568.peg.3587, g.2568.peg.607, g.2568.peg.4910, g.2568.peg.2512, g.2568.peg.757, g.2568.peg.654

Subsystem: Aminobenzoate degradation